One subsystem of EMBL GEMs Arthrobacter rhombi B Ar 00 02, a genome-scale metabolic model of Arthrobacter rhombi B Ar 00 02: 6 reactions and 1 gene.
The model file names no subsystems; reactions are grouped by the subsystem or pathway that their identifiers have in BiGG, VMH, KEGG or MetaCyc, so a group may be only a fragment of its pathway.

1. 3 Hydroxyacyl ACPCoA Transacylase
   (R)-3-Hydroxydodecanoyl-[acyl-carrier protein] + CoA <-> Acyl carrier protein + (R)-3-Hydroxydodecanoyl-CoA  (cytosol)

2. 3 Hydroxyacyl ACPCoA Transacylase
   (R)-3-Hydroxytetradecanoyl-[acyl-carrier protein] + CoA <-> Acyl carrier protein + (R)-3-hydroxytetradecanoyl-coa  (cytosol)

3. 3 Hydroxyacyl ACPCoA Transacylase
   (R)-3-Hydroxyoctanoyl-[acyl-carrier protein] + CoA <-> Acyl carrier protein + (R)-Hydroxyoctanoyl-CoA  (cytosol)

4. 3R  3 Hydroxyacyl CoANADP oxidoreductase, EC 1.1.1.36
   3-Oxooctanoyl-CoA + H+ + NADPH <-> NADP+ + (R)-Hydroxyoctanoyl-CoA  (cytosol)
   Genes: WP_087001068.1

5. 3R  3 Hydroxyacyl CoANADP oxidoreductase, EC 1.1.1.36
   3-Oxotetradecanoyl-CoA + H+ + NADPH <-> NADP+ + (R)-3-hydroxytetradecanoyl-coa  (cytosol)
   Genes: WP_087001068.1

6. R  Hydroxyacyl CoANADP oxidoreductase
   3-Oxododecanoyl-CoA + H+ + NADPH <-> NADP+ + (R)-3-Hydroxydodecanoyl-CoA  (cytosol)
   Genes: WP_087001068.1

Subsystem: PHAs Metabolism